CRISPR-Cas system in Desulfurivibrio alkaliphilus AHT 2

Genome GCF_000092205.1 (Thermodesulfobacteriota); 6 of 46 orthologous groups present.

- Cas1, CRISPR-Cas system-associated integrase Cas1 (COG1518): DAAHT2_RS07815 (WP_013163751.1, 325 aa)
- Cas3f, CRISPR-Cas type I-F system-associated endonuclease/helicase Cas3f, fused to Cas2 domain (COG5932): DAAHT2_RS07810 (WP_013163750.1, 1091 aa)
- Cas5f, CRISPR-Cas system type I-F effector complex subunit Cas5f/Csy2,  RAMP superfamily (COG5933): DAAHT2_RS07800 (WP_013163748.1, 319 aa)
- Cas6f, CRISPR-Cas system endoribonuclease Cas6f/Csy4, RAMP superfamily (COG5935): DAAHT2_RS07790 (WP_041719515.1, 184 aa)
- Cas7f, CRISPR-Cas system type I-F effector complex subunit Cas7f/Csy3,  RAMP superfamily (COG5936): DAAHT2_RS07795 (WP_013163747.1, 339 aa)
- Cas8f, CRISPR-Cas system type I-F effector complex large subunit Cas8f (COG5943): DAAHT2_RS07805 (WP_013163749.1, 457 aa)
Not found in this genome: Cas3 (COG1203), Csm5 (COG1332), Cmr4 (COG1336), Csm3 (COG1337), Cas2 (COG1343), Cas10 (COG1353), Cmr1 (COG1367), Csm2 (COG1421), Cas4 (COG1468), Csx1 (COG1517), Csm4 (COG1567), Cas6 (COG1583), Cmr6 (COG1604), Cas5 (COG1688), Cmr3 (COG1769), Cas7 (COG1857), Cas3 (COG2254), Cmr5 (COG3337), Csa3 (COG3415), Cas9 (COG3513), Cas7 (COG3649), Csm6 (COG4006), Cas4 (COG4343), Cas6a (COG5551), Cas10d (COG5930), Cas12a (COG5931), Cas6e (COG5934), Cas8a4 (COG5937), Cas8b1 (COG5938), Cas8b2 (COG5939), Cas8b3 (COG5940), Cas8c (COG5941), Cas8e (COG5942), Cas8g1 (COG5944), Csb1gr7 (COG5945), Csb5gr5 (COG5946), Csc1gr5 (COG5947), Csc2gr7 (COG5948), Cse2gr11 (COG5949), Csx10gr5 (COG5950)
